Glycolysis in Microbacterium laevaniformans

Class: Carbohydrate degradation. Proteins placed by automatic annotation (unreviewed entries).

Sub-pathway: D-glyceraldehyde 3-phosphate and glycerone phosphate from D-glucose
Step 2 of 4: glucose-6-phosphate isomerase (EC 5.3.1.9). Genes: pgi_2 (Mlaev_02490, A0A150H9K0)
  alpha-D-glucose 6-phosphate = beta-D-fructose 6-phosphate [RHEA:11816]
Step 3 of 4: 6-phosphofructokinase (EC 2.7.1.11). Genes: pfp (Mlaev_00858, A0A150HHH2)
  beta-D-fructose 6-phosphate + ATP = beta-D-fructose 1,6-bisphosphate + ADP + H(+) [RHEA:16109]
Step 4 of 4: fructose-bisphosphate aldolase (EC 4.1.2.13). Genes: fba (Mlaev_01456, A0A150HE35)
  beta-D-fructose 1,6-bisphosphate = D-glyceraldehyde 3-phosphate + dihydroxyacetone phosphate [RHEA:14729]

Sub-pathway: D-glyceraldehyde 3-phosphate from glycerone phosphate
Step 1 of 1: triose-phosphate isomerase (EC 5.3.1.1). Genes: tpiA_2 (Mlaev_01995, A0A150HD11), tpiA_1 (Mlaev_00475, A0A150HH70)
  D-glyceraldehyde 3-phosphate = dihydroxyacetone phosphate [RHEA:18585]

Sub-pathway: pyruvate from D-glyceraldehyde 3-phosphate
Step 2 of 5: phosphoglycerate kinase (EC 2.7.2.3). Genes: pgk (Mlaev_00476, A0A150HI92)
  (2R)-3-phosphoglycerate + ATP = (2R)-3-phospho-glyceroyl phosphate + ADP [RHEA:14801]
Step 3 of 5: phosphoglycerate mutase (2,3-diphosphoglycerate-dependent) (EC 5.4.2.11); phosphoglycerate mutase (2,3-diphosphoglycerate-independent) (EC 5.4.2.12). Genes: gpmA_2 (Mlaev_00919, A0A150HFY9)
  (2R)-2-phosphoglycerate = (2R)-3-phosphoglycerate [RHEA:15901]
Step 4 of 5: phosphopyruvate hydratase (EC 4.2.1.11). Genes: eno (Mlaev_01486, A0A150HF45)
  (2R)-2-phosphoglycerate = phosphoenolpyruvate + H2O [RHEA:10164]
Step 5 of 5: pyruvate kinase (EC 2.7.1.40). Genes: pyk (Mlaev_02251, A0A150HBL8)
  pyruvate + ATP = phosphoenolpyruvate + ADP + H(+) [RHEA:18157]

Not placed at a step:
Other members. Genes: pgi_1 (Mlaev_00469, A0A150HHC2)
